EMBL GEMs Roseibaca calidilacus HL 91: Glycerophospholipid metabolism
Organism: Roseibaca calidilacus HL 91
121 reactions and 17 genes.
The model file names no subsystems; reactions are grouped by the subsystem or pathway that their identifiers have in BiGG, VMH, KEGG or MetaCyc, so a group may be only a fragment of its pathway.

1. 2-acyl-glycerophospho-ethanolamine acyltransferase (n-C12:0)
   2-Acyl-sn-glycero-3-phosphoethanolamine (n-C12:0) + ATP + Dodecanoate (n-C12:0) → AMP + Phosphatidylethanolamine (didodecanoyl, n-C12:0) + Diphosphate  (cytosol)

2. 2-acyl-glycerophospho-ethanolamine acyltransferase (n-C14:0)
   2-Acyl-sn-glycero-3-phosphoethanolamine (n-C14:0) + ATP + Tetradecanoate (n-C14:0) → AMP + Phosphatidylethanolamine (ditetradecanoyl, n-C14:0) + Diphosphate  (cytosol)

3. 2-acyl-glycerophospho-ethanolamine acyltransferase (n-C14:1)
   2-Acyl-sn-glycero-3-phosphoethanolamine (n-C14:1) + ATP + Tetradecenoate (n-C14:1) → AMP + Phosphatidylethanolamine (ditetradec-7-enoyl, n-C14:1) + Diphosphate  (cytosol)

4. 2-acyl-glycerophospho-ethanolamine acyltransferase (n-C16:1)
   2-Acyl-sn-glycero-3-phosphoethanolamine (n-C16:1) + ATP + Hexadecenoate (n-C16:1) → AMP + Phosphatidylethanolamine (dihexadec-9enoyl, n-C16:1) + Diphosphate  (cytosol)

5. 2-acyl-glycerophospho-ethanolamine acyltransferase (n-C18:1)
   2-Acyl-sn-glycero-3-phosphoethanolamine (n-C18:1) + ATP + Octadecenoate (n-C18:1) → AMP + Phosphatidylethanolamine (dioctadec-11-enoyl, n-C18:1) + Diphosphate  (cytosol)

6. Acyl-(acyl carrier protein):phosphate acyltransferase (C12:0)
   Dodecanoyl-ACP (n-C12:0ACP) + H+ + Phosphate → Acyl carrier protein + Dodecanoly-phosphate (n-C12:0)  (cytosol)
   Genes: WP_072246167.1 or (WP_072245938.1 and WP_072246167.1)

7. Acyl-phosphate:glycerol-3-phosphate acyltransferase (C12:0)
   Dodecanoly-phosphate (n-C12:0) + Glycerol 3-phosphate → 1-dodecanoyl-sn-glycerol 3-phosphate + H+ + Phosphate  (cytosol)
   Genes: WP_072247752.1

8. 1-tetradecanoyl-sn-glycerol 3-phosphate O-acyltransferase (n-C12:0), EC 2.3.1.51
   1-dodecanoyl-sn-glycerol 3-phosphate + Dodecanoyl-ACP (n-C12:0ACP) → Acyl carrier protein + 1,2-didodecanoyl-sn-glycerol 3-phosphate  (cytosol)
   Genes: WP_072246858.1

9. CDP-diacylglycerol synthetase (n-C12:0), EC 2.7.7.41
   CTP + H+ + 1,2-didodecanoyl-sn-glycerol 3-phosphate → CDP-1,2-didodecanoylglycerol + Diphosphate  (cytosol)
   Genes: WP_072246485.1

10. Phosphatidylglycerol synthase (n-C12:0), EC 2.7.8.5
   CDP-1,2-didodecanoylglycerol + Glycerol 3-phosphate → CMP + H+ + Phosphatidylglycerophosphate (didodecanoyl, n-C12:0)  (cytosol)
   Genes: WP_072247469.1

11. Phosphatidylglycerol phosphate phosphatase (n-C14:0), EC 3.1.3.27
   H2O + Phosphatidylglycerophosphate (didodecanoyl, n-C12:0) → Phosphatidylglycerol (didodecanoyl, n-C12:0) + Phosphate  (cytosol)
   Genes: WP_072246254.1

12. Acyl-(acyl carrier protein):phosphate acyltransferase (C14:0)
   H+ + Myristoyl-ACP (n-C14:0ACP) + Phosphate → Acyl carrier protein + Tetradecanoyl-phosphate (n-C14:0)  (cytosol)
   Genes: WP_072246167.1 or (WP_072245938.1 and WP_072246167.1)

13. Acyl-phosphate:glycerol-3-phosphate acyltransferase (C14:0)
   Glycerol 3-phosphate + Tetradecanoyl-phosphate (n-C14:0) → 1-tetradecanoyl-sn-glycerol 3-phosphate + H+ + Phosphate  (cytosol)
   Genes: WP_072247752.1

14. 1-tetradecanoyl-sn-glycerol 3-phosphate O-acyltransferase (n-C14:0), EC 2.3.1.51
   1-tetradecanoyl-sn-glycerol 3-phosphate + Myristoyl-ACP (n-C14:0ACP) → Acyl carrier protein + 1,2-ditetradecanoyl-sn-glycerol 3-phosphate  (cytosol)
   Genes: WP_072246858.1

15. CDP-diacylglycerol synthetase (n-C14:0), EC 2.7.7.41
   CTP + H+ + 1,2-ditetradecanoyl-sn-glycerol 3-phosphate → CDP-1,2-ditetradecanoylglycerol + Diphosphate  (cytosol)
   Genes: WP_072246485.1

16. Phosphatidylglycerol synthase (n-C14:0)
   CDP-1,2-ditetradecanoylglycerol + Glycerol 3-phosphate → CMP + H+ + Phosphatidylglycerophosphate (ditetradecanoyl, n-C14:0)  (cytosol)
   Genes: WP_072247469.1

17. Phosphatidylglycerol phosphate phosphatase (n-C14:0)
   H2O + Phosphatidylglycerophosphate (ditetradecanoyl, n-C14:0) → Phosphatidylglycerol (ditetradecanoyl, n-C14:0) + Phosphate  (cytosol)

18. Acyl-(acyl carrier protein):phosphate acyltransferase (C14:1)
   H+ + Phosphate + Cis-tetradec-7-enoyl-[acyl-carrier protein] (n-C14:1) → Acyl carrier protein + Tetradecanoyl-phosphate (n-C14:1)  (cytosol)
   Genes: WP_072246167.1 or (WP_072245938.1 and WP_072246167.1)

19. Acyl-phosphate:glycerol-3-phosphate acyltransferase (C14:1)
   Glycerol 3-phosphate + Tetradecanoyl-phosphate (n-C14:1) → 1-tetradec-7-enoyl-sn-glycerol 3-phosphate + H+ + Phosphate  (cytosol)
   Genes: WP_072247752.1

20. 1-tetradec-7-enoyl-sn-glycerol 3-phosphate O-acyltransferase (n-C14:1), EC 2.3.1.51
   1-tetradec-7-enoyl-sn-glycerol 3-phosphate + Cis-tetradec-7-enoyl-[acyl-carrier protein] (n-C14:1) → Acyl carrier protein + 1,2-ditetradec-7-enoyl-sn-glycerol 3-phosphate  (cytosol)
   Genes: WP_072246858.1

21. CDP-diacylglycerol synthetase (n-C14:1), EC 2.7.7.41
   CTP + H+ + 1,2-ditetradec-7-enoyl-sn-glycerol 3-phosphate → CDP-1,2-ditetradec-7-enoylglycerol + Diphosphate  (cytosol)
   Genes: WP_072246485.1

22. Phosphatidylglycerol synthase (n-C14:1)
   CDP-1,2-ditetradec-7-enoylglycerol + Glycerol 3-phosphate → CMP + H+ + Phosphatidylglycerophosphate (ditetradec-7-enoyl, n-C14:1)  (cytosol)
   Genes: WP_072247469.1

23. Phosphatidylglycerol phosphate phosphatase (n-C14:1)
   H2O + Phosphatidylglycerophosphate (ditetradec-7-enoyl, n-C14:1) → Phosphatidylglycerol (ditetradec-7-enoyl, n-C14:1) + Phosphate  (cytosol)

24. Acyl-(acyl carrier protein):phosphate acyltransferase (C16:0)
   H+ + Palmitoyl-ACP (n-C16:0ACP) + Phosphate → Acyl carrier protein + Hexadecanoyl-phosphate (n-C16:0)  (cytosol)
   Genes: WP_072246167.1 or (WP_072245938.1 and WP_072246167.1)

25. Acyl-phosphate:glycerol-3-phosphate acyltransferase (C16:0)
   Glycerol 3-phosphate + Hexadecanoyl-phosphate (n-C16:0) → 1-hexadecanoyl-sn-glycerol 3-phosphate + H+ + Phosphate  (cytosol)
   Genes: WP_072247752.1

26. 1-hexadecanoyl-sn-glycerol 3-phosphate O-acyltransferase (n-C16:0), EC 2.3.1.51
   1-hexadecanoyl-sn-glycerol 3-phosphate + Palmitoyl-ACP (n-C16:0ACP) → Acyl carrier protein + 1,2-dihexadecanoyl-sn-glycerol 3-phosphate  (cytosol)
   Genes: WP_072246858.1 or WP_072247059.1

27. CDP-diacylglycerol synthetase (n-C16:0), EC 2.7.7.41
   CTP + H+ + 1,2-dihexadecanoyl-sn-glycerol 3-phosphate → CDP-1,2-dihexadecanoylglycerol + Diphosphate  (cytosol)
   Genes: WP_072246485.1

28. CDPPT160
   CDP-1,2-dihexadecanoylglycerol + Myo-Inositol → CMP + H+ + Phosphatidyl 1D myo inositol  (cytosol)

29. Phosphatidylglycerol synthase (n-C16:0), EC 2.7.8.5
   CDP-1,2-dihexadecanoylglycerol + Glycerol 3-phosphate → CMP + H+ + Phosphatidylglycerophosphate (dihexadecanoyl, n-C16:0)  (cytosol)
   Genes: WP_072247469.1

30. Phosphatidylglycerol phosphate phosphatase (n-C16:0), EC 3.1.3.27
   H2O + Phosphatidylglycerophosphate (dihexadecanoyl, n-C16:0) → Phosphatidylglycerol (dihexadecanoyl, n-C16:0) + Phosphate  (cytosol)
   Genes: WP_072246254.1

31. Phosphatidylserine syntase (n-C16:0), EC 2.7.8.8
   CDP-1,2-dihexadecanoylglycerol + L-Serine → CMP + H+ + Phosphatidylserine (dihexadecanoyl, n-C16:0)  (cytosol)
   Genes: WP_072247334.1

32. Phosphatidylserine decarboxylase (n-C16:0), EC 4.1.1.65
   H+ + Phosphatidylserine (dihexadecanoyl, n-C16:0) → CO2 + Phosphatidylethanolamine (dihexadecanoyl, n-C16:0)  (cytosol)
   Genes: WP_072247332.1

33. Acyl-(acyl carrier protein):phosphate acyltransferase (C16:1)
   H+ + Cis-hexadec-9-enoyl-[acyl-carrier protein] (n-C16:1) + Phosphate → Acyl carrier protein + Hexadecanoyl-phosphate (n-C16:1)  (cytosol)
   Genes: WP_072246167.1 or (WP_072245938.1 and WP_072246167.1)

34. Acyl-phosphate:glycerol-3-phosphate acyltransferase (C16:1)
   Glycerol 3-phosphate + Hexadecanoyl-phosphate (n-C16:1) → 1-hexadec-9-enoyl-sn-glycerol 3-phosphate + H+ + Phosphate  (cytosol)
   Genes: WP_072247752.1

35. 1-hexadec-7-enoyl-sn-glycerol 3-phosphate O-acyltransferase (n-C16:1), EC 2.3.1.51
   1-hexadec-9-enoyl-sn-glycerol 3-phosphate + Cis-hexadec-9-enoyl-[acyl-carrier protein] (n-C16:1) → Acyl carrier protein + 1,2-dihexadec-9-enoyl-sn-glycerol 3-phosphate  (cytosol)
   Genes: WP_072246858.1

36. CDP-diacylglycerol synthetase (n-C16:1), EC 2.7.7.41
   CTP + H+ + 1,2-dihexadec-9-enoyl-sn-glycerol 3-phosphate → CDP-1,2-dihexadec-9-enoylglycerol + Diphosphate  (cytosol)
   Genes: WP_072246485.1

37. Phosphatidylglycerol synthase (n-C16:1), EC 2.7.8.5
   CDP-1,2-dihexadec-9-enoylglycerol + Glycerol 3-phosphate → CMP + H+ + Phosphatidylglycerophosphate (dihexadec-9-enoyl, n-C16:1)  (cytosol)
   Genes: WP_072247469.1

38. Phosphatidylglycerol phosphate phosphatase (n-C16:1), EC 3.1.3.27
   H2O + Phosphatidylglycerophosphate (dihexadec-9-enoyl, n-C16:1) → Phosphatidylglycerol (dihexadec-9-enoyl, n-C16:1) + Phosphate  (cytosol)
   Genes: WP_072246254.1

39. Acyl-(acyl carrier protein):phosphate acyltransferase (C18:0)
   H+ + Octadecanoyl-ACP (n-C18:0ACP) + Phosphate → Acyl carrier protein + Octadecanoyl-phosphate (n-C18:0)  (cytosol)
   Genes: WP_072246167.1 or (WP_072245938.1 and WP_072246167.1)

40. Acyl-phosphate:glycerol-3-phosphate acyltransferase (C18:0)
   Glycerol 3-phosphate + Octadecanoyl-phosphate (n-C18:0) → 1-octadecanoyl-sn-glycerol 3-phosphate + H+ + Phosphate  (cytosol)
   Genes: WP_072247752.1

41. 1-octadecanoyl-sn-glycerol 3-phosphate O-acyltransferase (n-C18:0), EC 2.3.1.51
   1-octadecanoyl-sn-glycerol 3-phosphate + Octadecanoyl-ACP (n-C18:0ACP) → Acyl carrier protein + 1,2-dioctadecanoyl-sn-glycerol 3-phosphate  (cytosol)
   Genes: WP_072246858.1

42. CDP-diacylglycerol synthetase (n-C18:0), EC 2.7.7.41
   CTP + H+ + 1,2-dioctadecanoyl-sn-glycerol 3-phosphate → CDP-1,2-dioctadecanoylglycerol + Diphosphate  (cytosol)
   Genes: WP_072246485.1

43. Phosphatidylglycerol synthase (n-C18:0), EC 2.7.8.5
   CDP-1,2-dioctadecanoylglycerol + Glycerol 3-phosphate → CMP + H+ + Phosphatidylglycerophosphate (dioctadecanoyl, n-C18:0)  (cytosol)
   Genes: WP_072247469.1

44. Phosphatidylglycerol phosphate phosphatase (n-C18:0), EC 3.1.3.27
   H2O + Phosphatidylglycerophosphate (dioctadecanoyl, n-C18:0) → Phosphatidylglycerol (dioctadecanoyl, n-C18:0) + Phosphate  (cytosol)
   Genes: WP_072246254.1

45. Phosphatidylserine syntase (n-C18:0), EC 2.7.8.8
   CDP-1,2-dioctadecanoylglycerol + L-Serine → CMP + H+ + Phosphatidylserine (dioctadecanoyl, n-C18:0)  (cytosol)
   Genes: WP_072247334.1

46. Phosphatidylserine decarboxylase (n-C18:0), EC 4.1.1.65
   H+ + Phosphatidylserine (dioctadecanoyl, n-C18:0) → CO2 + Phosphatidylethanolamine (dioctadecanoyl, n-C18:0)  (cytosol)
   Genes: WP_072247332.1

47. Acyl-(acyl carrier protein):phosphate acyltransferase (C18:1)
   H+ + Cis-octadec-11-enoyl-[acyl-carrier protein] (n-C18:1) + Phosphate → Acyl carrier protein + Octadecanoyl-phosphate (n-C18:1)  (cytosol)
   Genes: WP_072246167.1 or (WP_072245938.1 and WP_072246167.1)

48. Acyl-phosphate:glycerol-3-phosphate acyltransferase (C18:1)
   Glycerol 3-phosphate + Octadecanoyl-phosphate (n-C18:1) → 1-octadec-11-enoyl-sn-glycerol 3-phosphate + H+ + Phosphate  (cytosol)
   Genes: WP_072247752.1

49. 1-octadec-7-enoyl-sn-glycerol 3-phosphate O-acyltransferase (n-C18:1), EC 2.3.1.51
   1-octadec-11-enoyl-sn-glycerol 3-phosphate + Cis-octadec-11-enoyl-[acyl-carrier protein] (n-C18:1) → Acyl carrier protein + 1,2-dioctadec-11-enoyl-sn-glycerol 3-phosphate  (cytosol)
   Genes: WP_072246858.1

50. CDP-diacylglycerol synthetase (n-C18:1), EC 2.7.7.41
   CTP + H+ + 1,2-dioctadec-11-enoyl-sn-glycerol 3-phosphate → CDP-1,2-dioctadec-11-enoylglycerol + Diphosphate  (cytosol)
   Genes: WP_072246485.1

51. Phosphatidylglycerol synthase (n-C18:1), EC 2.7.8.5
   CDP-1,2-dioctadec-11-enoylglycerol + Glycerol 3-phosphate → CMP + H+ + Phosphatidylglycerophosphate (dioctadec-11-enoyl, n-C18:1)  (cytosol)
   Genes: WP_072247469.1

52. Phosphatidylglycerol phosphate phosphatase (n-C18:1), EC 3.1.3.27
   H2O + Phosphatidylglycerophosphate (dioctadec-11-enoyl, n-C18:1) → Phosphatidylglycerol (dioctadec-11-enoyl, n-C18:1) + Phosphate  (cytosol)
   Genes: WP_072246254.1

53. Diacylglycerol kinase (n-C12:0)
   1,2-Diacyl-sn-glycerol (didodecanoyl, n-C12:0) + ATP → ADP + H+ + 1,2-didodecanoyl-sn-glycerol 3-phosphate  (cytosol)
   Genes: WP_082700239.1

54. Diacylglycerol kinase (n-C14:0)
   1,2-Diacyl-sn-glycerol (ditetradecanoyl, n-C14:0) + ATP → ADP + H+ + 1,2-ditetradecanoyl-sn-glycerol 3-phosphate  (cytosol)
   Genes: WP_082700239.1

55. Diacylglycerol kinase (n-C14:1)
   1,2-Diacyl-sn-glycerol (ditetradec-7-enoyl, n-C14:1) + ATP → ADP + H+ + 1,2-ditetradec-7-enoyl-sn-glycerol 3-phosphate  (cytosol)
   Genes: WP_082700239.1

56. Diacylglycerol kinase (n-C16:0), EC 2.7.1.107
   1,2-Diacyl-sn-glycerol (dihexadecanoyl, n-C16:0) + ATP → ADP + H+ + 1,2-dihexadecanoyl-sn-glycerol 3-phosphate  (cytosol)
   Genes: WP_082700239.1

57. Diacylglycerol kinase (n-C16:1)
   1,2-Diacyl-sn-glycerol (dihexadec-9-enoyl, n-C16:1) + ATP → ADP + H+ + 1,2-dihexadec-9-enoyl-sn-glycerol 3-phosphate  (cytosol)
   Genes: WP_082700239.1

58. Diacylglycerol kinase (n-C18:0)
   1,2-Diacyl-sn-glycerol (dioctadecanoyl, n-C18:0) + ATP → ADP + H+ + 1,2-dioctadecanoyl-sn-glycerol 3-phosphate  (cytosol)
   Genes: WP_082700239.1

59. Diacylglycerol kinase (n-C18:1)
   1,2-Diacyl-sn-glycerol (dioctadec-11-enoyl, n-C18:1) + ATP → ADP + H+ + 1,2-dioctadec-11-enoyl-sn-glycerol 3-phosphate  (cytosol)
   Genes: WP_082700239.1

60. Glycerophosphodiester phosphodiesterase (Glycerophosphocholine), EC 3.1.4.46
   Sn-Glycero-3-phosphocholine + H2O → Choline + Glycerol 3-phosphate + H+  (cytosol)
   Genes: WP_072246378.1 or WP_082700100.1

61. Glycerol-3-phosphate acyltransferase (C12:0), EC 2.3.1.15
   Dodecanoyl-ACP (n-C12:0ACP) + Glycerol 3-phosphate → 1-dodecanoyl-sn-glycerol 3-phosphate + Acyl carrier protein  (cytosol)
   Genes: WP_072245557.1

62. Glycerol-3-phosphate acyltransferase (C16:0), EC 2.3.1.15
   Glycerol 3-phosphate + Palmitoyl-ACP (n-C16:0ACP) → 1-hexadecanoyl-sn-glycerol 3-phosphate + Acyl carrier protein  (cytosol)
   Genes: WP_072245557.1

63. Glycerol-3-phosphate acyltransferase (C16:1), EC 2.3.1.15
   Glycerol 3-phosphate + Cis-hexadec-9-enoyl-[acyl-carrier protein] (n-C16:1) → 1-hexadec-9-enoyl-sn-glycerol 3-phosphate + Acyl carrier protein  (cytosol)
   Genes: WP_072245557.1

64. Glycerol-3-phosphate acyltransferase (C18:0), EC 2.3.1.15
   Glycerol 3-phosphate + Octadecanoyl-ACP (n-C18:0ACP) → 1-octadecanoyl-sn-glycerol 3-phosphate + Acyl carrier protein  (cytosol)
   Genes: WP_072245557.1

65. Glycerol-3-phosphate acyltransferase (C18:1), EC 2.3.1.15
   Glycerol 3-phosphate + Cis-octadec-11-enoyl-[acyl-carrier protein] (n-C18:1) → 1-octadec-11-enoyl-sn-glycerol 3-phosphate + Acyl carrier protein  (cytosol)
   Genes: WP_072245557.1

66. Glycerol-3-phosphate dehydrogenase (NAD), EC 1.1.1.94
   Glycerol 3-phosphate + NAD+ ⇌ Dihydroxyacetone phosphate + H+ + NADH  (cytosol)
   Genes: WP_072246542.1

67. Glycerophosphodiester phosphodiesterase (Glycerophosphoethanolamine), EC 3.1.4.46
   Sn-Glycero-3-phosphoethanolamine + H2O → Ethanolamine + Glycerol 3-phosphate + H+  (cytosol)
   Genes: WP_072246378.1 or WP_082700100.1

68. Glycerophosphodiester phosphodiesterase (Glycerophosphoserine), EC 3.1.4.46
   Glycerophosphoserine + H2O → Glycerol 3-phosphate + H+ + L-Serine  (cytosol)
   Genes: WP_072246378.1

69. Glycerophosphodiester phosphodiesterase (Glycerophosphoglycerol), EC 3.1.4.46
   Glycerophosphoglycerol + H2O → Glycerol + Glycerol 3-phosphate + H+  (cytosol)
   Genes: WP_072246378.1 or WP_082700100.1

70. Glycerophosphodiester phosphodiesterase (Glycerophosphoinositol), EC 3.1.4.44
   Sn-Glycero-3-phospho-1-inositol + H2O → Glycerol 3-phosphate + H+ + Myo-Inositol  (cytosol)
   Genes: WP_072246378.1

71. Phosphatidylglycerol phosphate phosphatase (periplasm, n-C14:0), EC 3.1.3.27
   H2O + Phosphatidylglycerophosphate (didodecanoyl, n-C12:0) → Phosphatidylglycerol (didodecanoyl, n-C12:0) + Phosphate  (periplasm)
   Genes: WP_072246254.1

72. Cardiolipin synthase (periplasmic, n-C12:0)
   2 Phosphatidylglycerol (didodecanoyl, n-C12:0) ⇌ Cardiolipin (tetradodecanoyl, n-C12:0) + Glycerol  (periplasm)
   Genes: WP_072247093.1

73. Cardiolipin hydrolase (periplasm, n-C12:0)
   Cardiolipin (tetradodecanoyl, n-C12:0) + H2O → H+ + 1,2-didodecanoyl-sn-glycerol 3-phosphate + Phosphatidylglycerol (didodecanoyl, n-C12:0)  (periplasm)

74. Phosphatidate phosphatase (periplasmic, n-C12:0)
   H2O + 1,2-didodecanoyl-sn-glycerol 3-phosphate → 1,2-Diacyl-sn-glycerol (didodecanoyl, n-C12:0) + Phosphate  (periplasm)

75. Phospholipase A2 (phosphatidate, n-C12:0) (periplasm), EC 3.1.1.4
   H2O + 1,2-didodecanoyl-sn-glycerol 3-phosphate → 1-dodecanoyl-sn-glycerol 3-phosphate + Dodecanoate (n-C12:0) + H+  (periplasm)

76. Lysophospholipase L1 (2-acylglycerophosphotidate, n-C12:0) (periplasm), EC 3.1.1.5
   1-dodecanoyl-sn-glycerol 3-phosphate + H2O → Dodecanoate (n-C12:0) + Glycerol 3-phosphate + H+  (periplasm)
   Genes: WP_072247716.1

77. Cardiolipin synthase (periplasmic, n-C14:0)
   2 Phosphatidylglycerol (ditetradecanoyl, n-C14:0) ⇌ Cardiolipin (tetratetradecanoyl, n-C14:0) + Glycerol  (periplasm)
   Genes: WP_072247093.1

78. Cardiolipin hydrolase (periplasm, n-C14:0)
   Cardiolipin (tetratetradecanoyl, n-C14:0) + H2O → H+ + 1,2-ditetradecanoyl-sn-glycerol 3-phosphate + Phosphatidylglycerol (ditetradecanoyl, n-C14:0)  (periplasm)

79. Phosphatidate phosphatase (periplasmic, n-C14:0)
   H2O + 1,2-ditetradecanoyl-sn-glycerol 3-phosphate → 1,2-Diacyl-sn-glycerol (ditetradecanoyl, n-C14:0) + Phosphate  (periplasm)

80. Phospholipase A2 (phosphatidate, n-C14:0) (periplasm), EC 3.1.1.4
   H2O + 1,2-ditetradecanoyl-sn-glycerol 3-phosphate → 1-tetradecanoyl-sn-glycerol 3-phosphate + H+ + Tetradecanoate (n-C14:0)  (periplasm)

81. Lysophospholipase L1 (2-acylglycerophosphotidate, n-C14:0) (periplasm), EC 3.1.1.5
   1-tetradecanoyl-sn-glycerol 3-phosphate + H2O → Glycerol 3-phosphate + H+ + Tetradecanoate (n-C14:0)  (periplasm)
   Genes: WP_072247716.1

82. Cardiolipin synthase (periplasmic, n-C14:1)
   2 Phosphatidylglycerol (ditetradec-7-enoyl, n-C14:1) ⇌ Cardiolipin (tetratetradec-7-enoyl, n-C14:1) + Glycerol  (periplasm)
   Genes: WP_072247093.1

83. Cardiolipin hydrolase (periplasm, n-C14:1)
   Cardiolipin (tetratetradec-7-enoyl, n-C14:1) + H2O → H+ + 1,2-ditetradec-7-enoyl-sn-glycerol 3-phosphate + Phosphatidylglycerol (ditetradec-7-enoyl, n-C14:1)  (periplasm)

84. Phosphatidate phosphatase (periplasmic, n-C14:1)
   H2O + 1,2-ditetradec-7-enoyl-sn-glycerol 3-phosphate → 1,2-Diacyl-sn-glycerol (ditetradec-7-enoyl, n-C14:1) + Phosphate  (periplasm)

85. Phospholipase A2 (phosphatidate, n-C14:1) (periplasm), EC 3.1.1.4
   H2O + 1,2-ditetradec-7-enoyl-sn-glycerol 3-phosphate → 1-tetradec-7-enoyl-sn-glycerol 3-phosphate + H+ + Tetradecenoate (n-C14:1)  (periplasm)

86. Lysophospholipase L1 (2-acylglycerophosphotidate, n-C14:1) (periplasm), EC 3.1.1.5
   1-tetradec-7-enoyl-sn-glycerol 3-phosphate + H2O → Glycerol 3-phosphate + H+ + Tetradecenoate (n-C14:1)  (periplasm)
   Genes: WP_072247716.1

87. Cardiolipin synthase (periplasmic, n-C16:0)
   2 Phosphatidylglycerol (dihexadecanoyl, n-C16:0) ⇌ Cardiolipin (tetrahexadecanoyl, n-C16:0) + Glycerol  (periplasm)
   Genes: WP_072247093.1

88. Cardiolipin hydrolase (periplasm, n-C16:0)
   Cardiolipin (tetrahexadecanoyl, n-C16:0) + H2O → H+ + 1,2-dihexadecanoyl-sn-glycerol 3-phosphate + Phosphatidylglycerol (dihexadecanoyl, n-C16:0)  (periplasm)

89. Phosphatidate phosphatase (periplasmic, n-C16:0), EC 3.1.3.4
   H2O + 1,2-dihexadecanoyl-sn-glycerol 3-phosphate → 1,2-Diacyl-sn-glycerol (dihexadecanoyl, n-C16:0) + Phosphate  (periplasm)

90. Phospholipase A2 (phosphatidate, n-C16:0) (periplasm), EC 3.1.1.4
   H2O + 1,2-dihexadecanoyl-sn-glycerol 3-phosphate → 1-hexadecanoyl-sn-glycerol 3-phosphate + H+ + Hexadecanoate (n-C16:0)  (periplasm)

91. Lysophospholipase L1 (2-acylglycerophosphotidate, n-C16:0) (periplasm), EC 3.1.1.5
   1-hexadecanoyl-sn-glycerol 3-phosphate + H2O → Glycerol 3-phosphate + H+ + Hexadecanoate (n-C16:0)  (periplasm)
   Genes: WP_072247716.1

92. Cardiolipin synthase (periplasmic, n-C16:1)
   2 Phosphatidylglycerol (dihexadec-9-enoyl, n-C16:1) ⇌ Cardiolipin (tetrahexadec-9-enoyl, n-C16:1) + Glycerol  (periplasm)
   Genes: WP_072247093.1

93. Cardiolipin hydrolase (periplasm, n-C16:1)
   Cardiolipin (tetrahexadec-9-enoyl, n-C16:1) + H2O → H+ + 1,2-dihexadec-9-enoyl-sn-glycerol 3-phosphate + Phosphatidylglycerol (dihexadec-9-enoyl, n-C16:1)  (periplasm)

94. Phosphatidate phosphatase (periplasmic, n-C16:1)
   H2O + 1,2-dihexadec-9-enoyl-sn-glycerol 3-phosphate → 1,2-Diacyl-sn-glycerol (dihexadec-9-enoyl, n-C16:1) + Phosphate  (periplasm)

95. Phospholipase A2 (phosphatidate, n-C16:1) (periplasm)
   H2O + 1,2-dihexadec-9-enoyl-sn-glycerol 3-phosphate → 1-hexadec-9-enoyl-sn-glycerol 3-phosphate + H+ + Hexadecenoate (n-C16:1)  (periplasm)

96. Lysophospholipase L1 (2-acylglycerophosphotidate, n-C16:1) (periplasm)
   1-hexadec-9-enoyl-sn-glycerol 3-phosphate + H2O → Glycerol 3-phosphate + H+ + Hexadecenoate (n-C16:1)  (periplasm)
   Genes: WP_072247716.1

97. Cardiolipin synthase (periplasmic, n-C18:0)
   2 Phosphatidylglycerol (dioctadecanoyl, n-C18:0) ⇌ Cardiolipin (tetraoctadecanoyl, n-C18:0) + Glycerol  (periplasm)
   Genes: WP_072247093.1

98. Cardiolipin hydrolase (periplasm, n-C18:0)
   Cardiolipin (tetraoctadecanoyl, n-C18:0) + H2O → H+ + 1,2-dioctadecanoyl-sn-glycerol 3-phosphate + Phosphatidylglycerol (dioctadecanoyl, n-C18:0)  (periplasm)

99. Phosphatidate phosphatase (periplasmic, n-C18:0)
   H2O + 1,2-dioctadecanoyl-sn-glycerol 3-phosphate → 1,2-Diacyl-sn-glycerol (dioctadecanoyl, n-C18:0) + Phosphate  (periplasm)

100. Phospholipase A2 (phosphatidate, n-C18:0) (periplasm), EC 3.1.1.4
   H2O + 1,2-dioctadecanoyl-sn-glycerol 3-phosphate → 1-octadecanoyl-sn-glycerol 3-phosphate + H+ + Octadecanoate (n-C18:0)  (periplasm)

101. Lysophospholipase L1 (2-acylglycerophosphotidate, n-C18:0) (periplasm), EC 3.1.1.5
   1-octadecanoyl-sn-glycerol 3-phosphate + H2O → Glycerol 3-phosphate + H+ + Octadecanoate (n-C18:0)  (periplasm)
   Genes: WP_072247716.1

102. Cardiolipin synthase (periplasmic, n-C18:1)
   2 Phosphatidylglycerol (dioctadec-11-enoyl, n-C18:1) ⇌ Cardiolipin (tetraoctadec-11-enoyl, n-C18:1) + Glycerol  (periplasm)
   Genes: WP_072247093.1

103. Cardiolipin hydrolase (periplasm, n-C18:1)
   Cardiolipin (tetraoctadec-11-enoyl, n-C18:1) + H2O → H+ + 1,2-dioctadec-11-enoyl-sn-glycerol 3-phosphate + Phosphatidylglycerol (dioctadec-11-enoyl, n-C18:1)  (periplasm)

104. Phosphatidate phosphatase (periplasmic, n-C18:1)
   H2O + 1,2-dioctadec-11-enoyl-sn-glycerol 3-phosphate → 1,2-Diacyl-sn-glycerol (dioctadec-11-enoyl, n-C18:1) + Phosphate  (periplasm)

105. Phospholipase A2 (phosphatidate, n-C18:1) (periplasm)
   H2O + 1,2-dioctadec-11-enoyl-sn-glycerol 3-phosphate → 1-octadec-11-enoyl-sn-glycerol 3-phosphate + H+ + Octadecenoate (n-C18:1)  (periplasm)

106. Lysophospholipase L1 (2-acylglycerophosphotidate, n-C18:1) (periplasm)
   1-octadec-11-enoyl-sn-glycerol 3-phosphate + H2O → Glycerol 3-phosphate + H+ + Octadecenoate (n-C18:1)  (periplasm)
   Genes: WP_072247716.1

107. Phosphatidylglycerol phosphate phosphatase (periplasm, n-C14:0)
   H2O + Phosphatidylglycerophosphate (ditetradecanoyl, n-C14:0) → Phosphatidylglycerol (ditetradecanoyl, n-C14:0) + Phosphate  (periplasm)

108. Phosphatidylglycerol phosphate phosphatase (periplasm, n-C14:1)
   H2O + Phosphatidylglycerophosphate (ditetradec-7-enoyl, n-C14:1) → Phosphatidylglycerol (ditetradec-7-enoyl, n-C14:1) + Phosphate  (periplasm)

109. Phosphatidylglycerol phosphate phosphatase (periplasm, n-C16:0), EC 3.1.3.27
   H2O + Phosphatidylglycerophosphate (dihexadecanoyl, n-C16:0) → Phosphatidylglycerol (dihexadecanoyl, n-C16:0) + Phosphate  (periplasm)
   Genes: WP_072246254.1

110. Phosphatidylglycerol phosphate phosphatase (periplasm, n-C16:1), EC 3.1.3.27
   H2O + Phosphatidylglycerophosphate (dihexadec-9-enoyl, n-C16:1) → Phosphatidylglycerol (dihexadec-9-enoyl, n-C16:1) + Phosphate  (periplasm)
   Genes: WP_072246254.1

111. Phosphatidylglycerol phosphate phosphatase (periplasm, n-C18:0), EC 3.1.3.27
   H2O + Phosphatidylglycerophosphate (dioctadecanoyl, n-C18:0) → Phosphatidylglycerol (dioctadecanoyl, n-C18:0) + Phosphate  (periplasm)
   Genes: WP_072246254.1

112. Phosphatidylglycerol phosphate phosphatase (periplasm, n-C18:1), EC 3.1.3.27
   H2O + Phosphatidylglycerophosphate (dioctadec-11-enoyl, n-C18:1) → Phosphatidylglycerol (dioctadec-11-enoyl, n-C18:1) + Phosphate  (periplasm)
   Genes: WP_072246254.1

113. Phospholipase A1 (phosphatidylethanolamine, n-C12:0) (periplasm)
   H2O + Phosphatidylethanolamine (didodecanoyl, n-C12:0) → 2-Acyl-sn-glycero-3-phosphoethanolamine (n-C12:0) + Dodecanoate (n-C12:0) + H+  (periplasm)

114. Phospholipase A1 (phosphatidylethanolamine, n-C14:0) (periplasm)
   H2O + Phosphatidylethanolamine (ditetradecanoyl, n-C14:0) → 2-Acyl-sn-glycero-3-phosphoethanolamine (n-C14:0) + H+ + Tetradecanoate (n-C14:0)  (periplasm)

115. Phospholipase A1 (phosphatidylethanolamine, n-C14:1) (periplasm)
   H2O + Phosphatidylethanolamine (ditetradec-7-enoyl, n-C14:1) → 2-Acyl-sn-glycero-3-phosphoethanolamine (n-C14:1) + H+ + Tetradecenoate (n-C14:1)  (periplasm)

116. Phospholipase A1 (phosphatidylethanolamine, n-C16:1) (periplasm)
   H2O + Phosphatidylethanolamine (dihexadec-9enoyl, n-C16:1) → 2-Acyl-sn-glycero-3-phosphoethanolamine (n-C16:1) + H+ + Hexadecenoate (n-C16:1)  (periplasm)

117. Phospholipase A1 (phosphatidylethanolamine, n-C18:1) (periplasm)
   H2O + Phosphatidylethanolamine (dioctadec-11-enoyl, n-C18:1) → 2-Acyl-sn-glycero-3-phosphoethanolamine (n-C18:1) + H+ + Octadecenoate (n-C18:1)  (periplasm)

118. Phospholipase A2 (phosphatidylethanolamine, n-C16:0) (periplasm)
   H2O + Phosphatidylethanolamine (dihexadecanoyl, n-C16:0) → 1-Acyl-sn-glycero-3-phosphoethanolamine (n-C16:0) + H+ + Hexadecanoate (n-C16:0)  (periplasm)

119. Lysophospholipase L1 (2-acylglycerophosphoethanolamine, n-C16:0) (periplasm)
   1-Acyl-sn-glycero-3-phosphoethanolamine (n-C16:0) + H2O → Sn-Glycero-3-phosphoethanolamine + H+ + Hexadecanoate (n-C16:0)  (periplasm)
   Genes: WP_072247716.1

120. Phospholipase A2 (phosphatidylethanolamine, n-C18:0) (periplasm)
   H2O + Phosphatidylethanolamine (dioctadecanoyl, n-C18:0) → 1-Acyl-sn-glycero-3-phosphoethanolamine (n-C18:0) + H+ + Octadecanoate (n-C18:0)  (periplasm)

121. Lysophospholipase L1 (2-acylglycerophosphoethanolamine, n-C18:0) (periplasm)
   1-Acyl-sn-glycero-3-phosphoethanolamine (n-C18:0) + H2O → Sn-Glycero-3-phosphoethanolamine + H+ + Octadecanoate (n-C18:0)  (periplasm)
   Genes: WP_072247716.1